Fatty acid degradation - Mediterraneibacter flintii 13CB18C
KEGG pathway mfln00071
Organism: Mediterraneibacter flintii 13CB18C
The steps and any description are KEGG's general ones. This genome's genes are matched to them by orthology.
Only part of this genome's gene assignments is listed here.
Class: Metabolism > Lipid metabolism

Reactions
- Primary alcohol <=> Aldehyde. Primary alcohol + NAD+ <=> Aldehyde + NADH + H+ (R00623, EC 1.1.1.1). Catalysed by acetaldehyde dehydrogenase / alcohol dehydrogenase: adhE (Meflin_10230).
